Pyridoxal phosphate biosynthesis in Candidatus Peribacter riflensis

Genome GCA_001430755.1 (Other_Bacteria); 1 of 8 orthologous groups present.

- PdxB, 4-phosphoerythronate dehydrogenase (COG1052; EC 1.1.1.290): PeribacterA2_0192 (ALM09586.1, 328 aa)
  4-phospho-D-erythronate + NAD(+) = (R)-3-hydroxy-2-oxo-4-phosphooxybutanoate + NADH + H(+)
Not found in this genome: dxs (COG1154), pdxA (COG1995), pdxJ (COG0854), pdxK (COG2240), pdxH (COG0259), SNZ1 (COG0214), SNZ2 (COG0311)
